MapMan bin: Protein translocation > nucleus > nucleocytoplasmic transport > Ran-activating protein (Ran-GAP)
Species: Populus trichocarpa
Database: MapMan bin assignment (PLAZA 5.0)
Identifier: 23.5.1.4
Parent bin: Protein translocation > nucleus > nucleocytoplasmic transport

Genes assigned to this bin (3):
- LOC7464835 (RAN GTPase-activating protein 1)
- LOC7474224 (RAN GTPase-activating protein 2)
- LOC7480697 (RAN GTPase-activating protein 1)
